XMP biosynthesis via de novo pathway in Leptospira congkakensis

Class: Purine metabolism. Proteins placed by automatic annotation (unreviewed entries).

Sub-pathway: XMP from IMP
Step 1 of 1: IMP dehydrogenase (EC 1.1.1.205). Genes: guaB (EHQ69_13680, A0A4Z1AMW6)
  IMP + NAD(+) + H2O = XMP + NADH + H(+) [RHEA:11708]
